Organism: Aurantiacibacter atlanticus. Proteins placed by automatic annotation (unreviewed entries).

Member: molybdopterin synthase (EC 2.8.1.12). Genes: CP97_06650 (A0A0H4VG22)
  2 [molybdopterin-synthase sulfur-carrier protein]-C-terminal-Gly-aminoethanethioate + cyclic pyranopterin phosphate + H2O = molybdopterin + 2 [molybdopterin-synthase sulfur-carrier protein]-C-terminal Gly-Gly + 2 H(+) [RHEA:26333]
Member: molybdopterin molybdotransferase (EC 2.10.1.1). Genes: CP97_09625 (A0A0H4VGL8)
  adenylyl-molybdopterin + molybdate = Mo-molybdopterin + AMP + H(+) [RHEA:35047]
Member: GTP 3',8-cyclase (EC 4.1.99.22). Genes: moaA (CP97_06640, A0A0H4VFB7)
  GTP + AH2 + S-adenosyl-L-methionine = (8S)-3',8-cyclo-7,8-dihydroguanosine 5'-triphosphate + 5'-deoxyadenosine + L-methionine + A + H(+) [RHEA:49576]
Member: cyclic pyranopterin monophosphate synthase (EC 4.6.1.17). Genes: moaC (CP97_09630, A0A0H4VD21)
  (8S)-3',8-cyclo-7,8-dihydroguanosine 5'-triphosphate = cyclic pyranopterin phosphate + diphosphate [RHEA:49580]
Other members. Genes: CP97_09275 (A0A0H4VYD9)

Pathway: molybdopterin biosynthesis (cofactor biosynthesis) in Aurantiacibacter atlanticus.
